Organism: Leptospira weilii str. UI 13098. Proteins placed by automatic annotation (unreviewed entries).

Sub-pathway: CMP-3-deoxy-D-manno-octulosonate from 3-deoxy-D-manno-octulosonate and CTP
Step 1 of 1: 3-deoxy-manno-octulosonate cytidylyltransferase (EC 2.7.7.38). Genes: kdsB (LEP1GSC108_1151, M6QU80)
  3-deoxy-alpha-D-manno-oct-2-ulosonate + CTP = CMP-3-deoxy-beta-D-manno-octulosonate + diphosphate [RHEA:23448]

Pathway: CMP-3-deoxy-D-manno-octulosonate biosynthesis (nucleotide-sugar biosynthesis) in Leptospira weilii str. UI 13098.
